A KEGG organism pathway
Organism: Paraclostridium bifermentans (Prokaryotes > Bacteria > Clostridia > Paraclostridium)
The steps and any description are KEGG's general ones. This genome's genes are matched to them by orthology.
Only part of this genome's gene assignments is listed here.

## Reactions
2,4-Diamino-6-nitrotoluene <=> 2,4-Diamino-6-hydroxylaminotoluene (R08034, EC 1.2.7.4). Catalysed by anaerobic carbon-monoxide dehydrogenase iron sulfur subunit: KXZ80_14955; anaerobic carbon-monoxide dehydrogenase catalytic subunit: cooS (KXZ80_13960), cooS (KXZ80_14960).

The pathway described above: Nitrotoluene degradation - Paraclostridium bifermentans
KEGG pathway pbif00633
Class: Metabolism > Xenobiotics biodegradation and metabolism
